A KEGG organism pathway
Organism: Bacillus weihaiensis (Prokaryotes > Bacteria > Bacilli > Bacillus)
Genes are placed on KEGG's reference pathway by orthology. The organism may not use every step.

## Reactions
Chloroacetaldehyde => Chloroacetic acid. Chloroacetaldehyde + NAD+ + H2O <=> Chloroacetic acid + NADH + H+ (R05286, EC 1.2.1.3). Catalysed by aldehyde dehydrogenase (NAD+): A9C19_02480.
Chloroacetic acid => Glycolate. Chloroacetic acid + H2O <=> Glycolate + Hydrochloric acid (R05287, EC 3.8.1.2). Catalysed by 2-haloacid dehalogenase: A9C19_12610.
trans-3-Chloro-2-propene-1-ol => trans-3-Chloroallyl aldehyde. trans-3-Chloro-2-propene-1-ol + NAD+ <=> trans-3-Chloroallyl aldehyde + NADH + H+ (R05233, EC 1.1.1.1). Catalysed by S-(hydroxymethyl)glutathione dehydrogenase / alcohol dehydrogenase: A9C19_10680.
trans-3-Chloroallyl aldehyde => trans-3-Chloroacrylic acid. trans-3-Chloroallyl aldehyde + H2O <=> trans-3-Chloroacrylic acid + 2 H+ (R05237, EC 1.2.1.3). Catalysed by aldehyde dehydrogenase (NAD+): A9C19_02480.
cis-3-Chloro-2-propene-1-ol => cis-3-Chloroallyl aldehyde. cis-3-Chloro-2-propene-1-ol + NAD+ <=> cis-3-Chloroallyl aldehyde + NADH + H+ (R05234, EC 1.1.1.1). Catalysed by S-(hydroxymethyl)glutathione dehydrogenase / alcohol dehydrogenase: A9C19_10680.
cis-3-Chloroallyl aldehyde => cis-3-Chloroacrylic acid. cis-3-Chloroallyl aldehyde + H2O <=> cis-3-Chloroacrylic acid + 2 H+ (R05238, EC 1.2.1.3). Catalysed by aldehyde dehydrogenase (NAD+): A9C19_02480.

This pathway is Chloroalkane and chloroalkene degradation - Bacillus weihaiensis.
KEGG pathway bwh00625
Class: Metabolism > Xenobiotics biodegradation and metabolism
